Organism: Salix dunnii. Proteins placed by automatic annotation (unreviewed entries).

Other members. Genes: SADUNF_Sadunf19G0067100 (A0A835J1H1), SADUNF_Sadunf11G0061300 (A0A835JQ70), SADUNF_Sadunf10G0165300 (A0A835JTH5), SADUNF_Sadunf06G0173400 (A0A835K7U6), SADUNF_Sadunf18G0037300 (A0A835MDC9), SADUNF_Sadunf11G0061800 (A0A835MWZ1), SADUNF_Sadunf02G0044000 (A0A835TFJ3)

Pathway: flavonoid biosynthesis (secondary metabolite biosynthesis) in Salix dunnii.
